Lipid metabolism > lipid trafficking > endoplasmic reticulum-plastid lipid transfer > TGD lipid importer complex > ATPase component TGD3
Triticum aestivum, MapMan bin assignment (PLAZA 5.0)

Identifier: 5.8.2.2.3
Parent bin: Lipid metabolism > lipid trafficking > endoplasmic reticulum-plastid lipid transfer > TGD lipid importer complex

Genes assigned to this bin (3):
- LOC123113142 (protein TRIGALACTOSYLDIACYLGLYCEROL 3, chloroplastic)
- LOC123122664 (protein TRIGALACTOSYLDIACYLGLYCEROL 3, chloroplastic)
- LOC123104861 (protein TRIGALACTOSYLDIACYLGLYCEROL 3, chloroplastic)
